L-serine biosynthesis in Billgrantia montanilacus

Class: Amino-acid biosynthesis. Proteins placed by automatic annotation (unreviewed entries).

Sub-pathway: L-serine from 3-phospho-D-glycerate
Step 1 of 3: phosphoglycerate dehydrogenase (EC 1.1.1.95); 2-oxoglutarate reductase (EC 1.1.1.399). Genes: DU505_12185 (A0A368TVZ7)
  (2R)-3-phosphoglycerate + NAD(+) = 3-phosphooxypyruvate + NADH + H(+) [RHEA:12641]
  (R)-2-hydroxyglutarate + NAD(+) = 2-oxoglutarate + NADH + H(+) [RHEA:49612]
Step 2 of 3: phosphoserine transaminase (EC 2.6.1.52). Genes: serC (DU505_20490, A0A368TPH7), serC (DU505_00855, A0A368U6B6)
  O-phospho-L-serine + 2-oxoglutarate = 3-phosphooxypyruvate + L-glutamate [RHEA:14329]
  4-(phosphooxy)-L-threonine + 2-oxoglutarate = (R)-3-hydroxy-2-oxo-4-phosphooxybutanoate + L-glutamate [RHEA:16573]
Step 3 of 3: phosphoserine phosphatase (EC 3.1.3.3). Genes: serB (DU505_02050, A0A368U4T5)
  O-phospho-L-serine + H2O = L-serine + phosphate [RHEA:21208]
  O-phospho-D-serine + H2O = D-serine + phosphate [RHEA:24873]
